A KEGG organism pathway
Organism: Coraliomargarita akajimensis (Prokaryotes > Bacteria > Verrucomicrobiota > Coraliomargarita)
Projected from a reference pathway through KEGG orthologs, so not all of it need apply to this organism.

Reaction sequence 1
1. Chorismate => Anthranilate. Chorismate + Ammonia <=> Anthranilate + Pyruvate + H2O (R00985, EC 4.1.3.27). Catalysed by anthranilate synthase component I: Caka_2017; anthranilate synthase component II: Caka_1856. Alternatively: Chorismate + L-Glutamine <=> Anthranilate + Pyruvate + L-Glutamate (R00986, EC 4.1.3.27). Catalysed by anthranilate synthase component I: Caka_2017; anthranilate synthase component II: Caka_1856.
2. Anthranilate <=> N-(5-Phospho-D-ribosyl)anthranilate. N-(5-Phospho-D-ribosyl)anthranilate + Diphosphate <=> Anthranilate + 5-Phospho-alpha-D-ribose 1-diphosphate (R01073, EC 2.4.2.18). Catalysed by anthranilate phosphoribosyltransferase: Caka_2954.
3. N-(5-Phospho-D-ribosyl)anthranilate <=> 1-(2-Carboxyphenylamino)-1-deoxy-D-ribulose 5-phosphate (R03509, EC 5.3.1.24). Catalysed by phosphoribosylanthranilate isomerase: Caka_2959.
4. 1-(2-Carboxyphenylamino)-1-deoxy-D-ribulose 5-phosphate <=> Indoleglycerol phosphate. 1-(2-Carboxyphenylamino)-1-deoxy-D-ribulose 5-phosphate <=> Indoleglycerol phosphate + CO2 + H2O (R03508, EC 4.1.1.48). Catalysed by indole-3-glycerol phosphate synthase: Caka_1743.
5. Indoleglycerol phosphate <=> L-Tryptophan. L-Serine + Indoleglycerol phosphate <=> L-Tryptophan + D-Glyceraldehyde 3-phosphate + H2O (R02722, EC 4.2.1.20). Catalysed by tryptophan synthase alpha chain: Caka_1511; tryptophan synthase beta chain: Caka_0902, Caka_1857.

Reaction sequence 2 (genes listed for only part of it)
1. Phosphoenolpyruvate + D-Erythrose 4-phosphate => 2-Dehydro-3-deoxy-D-arabino-heptonate 7-phosphate. Phosphoenolpyruvate + D-Erythrose 4-phosphate + H2O <=> 2-Dehydro-3-deoxy-D-arabino-heptonate 7-phosphate + Orthophosphate (R01826, EC 2.5.1.54). Catalysed by 3-deoxy-7-phosphoheptulonate synthase: Caka_2518, Caka_2806.
2. 2-Dehydro-3-deoxy-D-arabino-heptonate 7-phosphate => 3-Dehydroquinate. 2-Dehydro-3-deoxy-D-arabino-heptonate 7-phosphate <=> 3-Dehydroquinate + Orthophosphate (R03083, EC 4.2.3.4). Catalysed by 3-dehydroquinate synthase: Caka_1578.
3. 3-Dehydroquinate <=> 3-Dehydroshikimate. 3-Dehydroquinate <=> 3-Dehydroshikimate + H2O (R03084, EC 4.2.1.10). Catalysed by 3-dehydroquinate dehydratase II: Caka_2341.
4. 3-Dehydroshikimate <=> Shikimate. Reaction R02413. No gene is listed for this step.
5. Shikimate => Shikimate 3-phosphate. ATP + Shikimate <=> ADP + Shikimate 3-phosphate (R02412, EC 2.7.1.71). Catalysed by shikimate kinase: Caka_0731.
6. Shikimate 3-phosphate <=> 5-O-(1-Carboxyvinyl)-3-phosphoshikimate. Phosphoenolpyruvate + Shikimate 3-phosphate <=> Orthophosphate + 5-O-(1-Carboxyvinyl)-3-phosphoshikimate (R03460, EC 2.5.1.19). Catalysed by 3-phosphoshikimate 1-carboxyvinyltransferase: Caka_2286.
7. 5-O-(1-Carboxyvinyl)-3-phosphoshikimate => Chorismate. 5-O-(1-Carboxyvinyl)-3-phosphoshikimate <=> Chorismate + Orthophosphate (R01714, EC 4.2.3.5). Catalysed by chorismate synthase: Caka_0746.

Further reactions
- Chorismate <=> Prephenate (R01715, EC 5.4.99.5). Catalysed by chorismate mutase / prephenate dehydratase: Caka_2330.
- Prephenate => Phenylpyruvate. Prephenate <=> Phenylpyruvate + H2O + CO2 (R01373, EC 4.2.1.51). Catalysed by chorismate mutase / prephenate dehydratase: Caka_2330.
- Phenylpyruvate <=> L-Phenylalanine. L-Phenylalanine + 2-Oxoglutarate <=> Phenylpyruvate + L-Glutamate (R00694, EC 2.6.1.1, 2.6.1.9). Catalysed by aspartate aminotransferase: Caka_2525; histidinol-phosphate aminotransferase: Caka_2359, Caka_2432.
- 3-(4-Hydroxyphenyl)pyruvate <=> L-Tyrosine. L-Tyrosine + 2-Oxoglutarate <=> 3-(4-Hydroxyphenyl)pyruvate + L-Glutamate (R00734, EC 2.6.1.1, 2.6.1.9). Catalysed by aspartate aminotransferase: Caka_2525; histidinol-phosphate aminotransferase: Caka_2359, Caka_2432.
- L-Arogenate => L-Phenylalanine. L-Arogenate <=> L-Phenylalanine + H2O + CO2 (R00691, EC 4.2.1.51). Catalysed by chorismate mutase / prephenate dehydratase: Caka_2330.
- Indoleglycerol phosphate <=> Indole. Indoleglycerol phosphate <=> Indole + D-Glyceraldehyde 3-phosphate (R02340, EC 4.2.1.20). Catalysed by tryptophan synthase alpha chain: Caka_1511; tryptophan synthase beta chain: Caka_0902, Caka_1857.
- Indole => L-Tryptophan. L-Serine + Indole <=> L-Tryptophan + H2O (R00674, EC 4.2.1.20). Catalysed by tryptophan synthase alpha chain: Caka_1511; tryptophan synthase beta chain: Caka_0902, Caka_1857.

The pathway described above: Phenylalanine, tyrosine and tryptophan biosynthesis - Coraliomargarita akajimensis
KEGG pathway caa00400
Class: Metabolism > Amino acid metabolism

Modules complete in this genome
- Tryptophan biosynthesis, chorismate => tryptophan (M00023)
